AMP biosynthesis via salvage pathway in Methanolobus zinderi

Class: Purine metabolism. Proteins placed by automatic annotation (unreviewed entries).

Sub-pathway: AMP from ADP
Step 1 of 1: adenylate kinase (EC 2.7.4.3). Genes: adk (HWN40_02965, A0A7D5E6Z8)
  AMP + ATP = 2 ADP [RHEA:12973]
